Photosynthesis > photophosphorylation > cytochrome b6/f complex > component PetG/V
Arabidopsis thaliana, MapMan bin assignment (MapMan store resource 532)

Identifier: 1.1.2.5
Parent bin: Photosynthesis > photophosphorylation > cytochrome b6/f complex

Genes assigned to this bin (1):
- petG (cytochrome b6/f complex subunit V)
